Organism: Mus musculus (translated from human by orthology)

Regulation collected from pathway and interaction resources:
1. Prkd1 (Serine/threonine-protein kinase D1) inhibits (majority of sources) or activates [this gene product] [HPRD, PhosphoSite, REACH, RLIMS-P, SIGNOR, Sparser, iPTMnet, phosphoELM; PMID 15159416, 19329994, 19567672, 21525957, 23737525, 24840177, 24962708, 23153585, 23688773, 25266776, 26873625, 33324642, 21832093, 23841590]
2. Cfl1 (Cofilin-1) activates [this gene product] [Adhesome, HINT, HPRD, KEGG, SPIKE, Wang; PMID 10592173, 11832213, 12684437, 21525957, 25100728, 16713569]
3. Prkd2 (Serine/threonine-protein kinase D2) inhibits [this gene product] [HPRD, PhosphoSite, RLIMS-P, SIGNOR, Sparser, iPTMnet, phosphoELM; PMID 21525957, 24840177, 21832093]
4. Limk1 (LIM domain kinase 1) acts on [this gene product] [Adhesome, IntAct, PhosphoPoint; PMID 11832213, 15660133]
5. Prkd3 (Serine/threonine-protein kinase D3) inhibits [this gene product] [RLIMS-P, SIGNOR; PMID 24840177, 21832093]
6. Ywhaq (14-3-3 protein theta) inhibits [this gene product] [HINT, IntAct, Wang; PMID 15660133, 19371722]
7. Irs4 (Insulin receptor substrate 4) activates [this gene product] [SIGNOR; PMID 25100728]
8. Ppp3ca (Protein phosphatase 3 catalytic subunit alpha) activates [this gene product] [DEPOD, KEGG; PMID 15671020]
9. Ppp3cb (Serine/threonine-protein phosphatase 2B catalytic subunit beta isoform) acts on [this gene product] [DEPOD; PMID 15671020]
10. Ppp3cc acts on [this gene product] [DEPOD; PMID 15671020]
11. Signalling regulators without a cited paper, each acts on [this gene product]: Akt1 [PhosphoSite, iPTMnet]; Limk2, Pak4 [PhosphoPoint]
12. Signalling regulators without a cited paper, each activates [this gene product]: Ccn1 [KEGG]
13. Ar (Androgen receptor) regulates transcription of [this gene product] [HTRIdb; PMID 20610535]
14. Mycn (N-myc proto-oncogene protein) induces transcription of [this gene product] [HTRI, HTRIdb, DoRothEA confidence D; PMID 16093321]
15. Phosphorylation at Ser99 by Prkd1 [SIGNOR; PMID 23841590]
16. Phosphorylation at Ser402 by Prkd1 [PhosphoSite, REACH, Sparser; PMID 23153585, 23688773]
17. Phosphorylation at Ser929 by Prkd1 [HPRD, PhosphoSite, RLIMS-P, SIGNOR, Sparser, phosphoELM; PMID 19329994, 19567672, 21525957, 25266776]; Prkd2 [HPRD, PhosphoSite, SIGNOR, phosphoELM; PMID 21525957]
18. Phosphorylation at Ser970 by Prkd1 [PhosphoSite, REACH, RLIMS-P, SIGNOR, Sparser, phosphoELM; PMID 19329994, 19567672, 26873625, 33324642, 21832093]; Prkd2 [PhosphoSite, RLIMS-P, SIGNOR, Sparser, phosphoELM; PMID 24840177, 21832093]; Prkd3 [RLIMS-P, SIGNOR; PMID 24840177, 21832093]
19. Binding partners, no direction known: Actb [Adhesome, BioGRID, HINT, HPRD, SPIKE; PMID 11832213, 33961781, 16513117]

Target: Ssh1
Identifier: Q76I79
Protein name: Protein phosphatase Slingshot homolog 1